Tetrahydrofolate biosynthesis in Epilithonimonas hispanica

Class: Cofactor biosynthesis. Proteins placed by automatic annotation (unreviewed entries).

Sub-pathway: 2-amino-4-hydroxy-6-hydroxymethyl-7,8-dihydropteridine diphosphate from 7,8-dihydroneopterin triphosphate
Step 3 of 4: dihydroneopterin aldolase (EC 4.1.2.25). Genes: folB (DRF58_13535, A0A3D9CSE6)
  7,8-dihydroneopterin = 6-hydroxymethyl-7,8-dihydropterin + glycolaldehyde [RHEA:10540]

Sub-pathway: 5,6,7,8-tetrahydrofolate from 7,8-dihydrofolate
Step 1 of 1: dihydrofolate reductase (EC 1.5.1.3). Genes: DRF58_10080 (A0A3D9CX43)
  (6S)-5,6,7,8-tetrahydrofolate + NADP(+) = 7,8-dihydrofolate + NADPH + H(+) [RHEA:15009]

Not placed at a step:
Other members. Genes: folK (DRF58_14840, A0A3D9CQ51)
